Pyruvate metabolism in Alteribacillus persepolensis DSM 21632
Subsystem of EMBL GEMs Alteribacillus persepolensis DSM 21632, a genome-scale metabolic model of Alteribacillus persepolensis DSM 21632. It holds 10 reactions and 10 genes.
The model file names no subsystems; reactions are grouped by the subsystem or pathway that their identifiers have in BiGG, VMH, KEGG or MetaCyc, so a group may be only a fragment of its pathway.

- Acetate + ATP <=> Acetyl phosphate + ADP in the cytosol. Acetate kinase (EC 2.7.2.15), encoded by WP_091271867.1.
- Acetyl-CoA + Phosphate <=> Acetyl phosphate + CoA in the cytosol. Phosphotransacetylase (EC 2.3.1.8), encoded by WP_091274111.1.
- Acetate + ATP + CoA => Acetyl-CoA + AMP + Diphosphate in the cytosol. Acetyl-CoA synthetase (EC 6.2.1.1), encoded by WP_091271839.1 or WP_091274511.1 or (WP_091271839.1 and WP_091276003.1).
- Acetaldehyde + CoA + NAD+ <=> Acetyl-CoA + H+ + NADH in the cytosol. Acetaldehyde dehydrogenase (acetylating) (EC 1.2.1.10), encoded by WP_091276297.1.
- Acetate + Succinyl-CoA <=> Acetyl-CoA + Succinate in the cytosol. Succinyl-CoA:acetate CoA transferase (EC 2.8.3.18), encoded by WP_091274687.1.
- Acetol + H+ + NADPH => (S)-Propane-1,2-diol + NADP+ in the cytosol. Aldose reductase (acetol), no gene assigned.
- H+ + Oxaloacetate => CO2 + Pyruvate in the cytosol. Oxaloacetate decarboxylase (EC 4.1.1.3), encoded by WP_091273936.1.
- CoA + 2 Flavodoxin semi oxidized + Pyruvate => Acetyl-CoA + CO2 + 2 Flavodoxin reduced + H+ in the cytosol. Pyruvate synthase, no gene assigned.
- Acetaldehyde + H+ + NADH => Ethanol + NAD+ in the cytosol. Alcohol dehydrogenase  reverse rxn  acetaldehyde   ethanol (EC 1.1.1.71), encoded by WP_091270131.1 or WP_091275296.1.
- Ethanol + NAD+ <=> Acetaldehyde + H+ + NADH in the cytosol. Alcohol dehydrogenase (ethanol) (EC 1.1.1.71), encoded by WP_091270131.1 or WP_091275296.1.

Genes: WP_091276297.1, WP_091271867.1, WP_091271839.1, WP_091274511.1, WP_091276003.1, WP_091270131.1, WP_091275296.1, WP_091273936.1, WP_091274111.1, WP_091274687.1